Organism: Shigella dysenteriae Sd197, genome GCF_000012005.1 (Gammaproteobacteria); 10 of 12 orthologous groups of one pathway present.

- ArgA, N-acetylglutamate synthase (COG1246; EC 2.3.1.1): SDY_RS14930 (WP_000237973.1, 443 aa), SDY_RS18985 (WP_005015698.1, 313 aa), SDY_RS20320 (WP_001110479.1, 144 aa), SDY_RS21100 (WP_001059405.1, 167 aa)
- ArgB, N-acetylglutamate kinase (COG0548; EC 2.7.2.8): SDY_RS14930 (WP_000237973.1, 443 aa), SDY_RS18685 (WP_078164571.1, 258 aa)
- ArgC, N-acetyl-gamma-glutamylphosphate reductase (COG0002; EC 1.2.1.38): SDY_RS18680 (WP_000935386.1, 334 aa)
- ArgD, Acetylornithine aminotransferase (COG4992; EC 2.6.1.11;EC 2.6.1.17): SDY_RS17345 (WP_000963778.1, 406 aa)
- ArgE, Acetylornithine deacetylase (COG0624; EC 3.5.1.16): SDY_RS13070 (WP_001277808.1, 375 aa), SDY_RS18675 (WP_005015828.1, 383 aa)
- CarA, Carbamoylphosphate synthase small subunit (COG0505; EC 6.3.5.5): SDY_RS00255 (WP_005020950.1, 382 aa)
- CarB, Carbamoylphosphate synthase large subunit (COG0458; EC 6.3.5.5): SDY_RS00260 (WP_001126401.1, 1073 aa)
- ArgF, Ornithine carbamoyltransferase (COG0078; EC 2.1.3.3): SDY_RS21090 (WP_000012924.1, 334 aa)
- ArgG, Argininosuccinate synthase (COG0137; EC 6.3.4.5): SDY_RS16495 (WP_000207673.1, 447 aa)
- ArgH, Argininosuccinate lyase (COG0165; EC 4.3.2.1): SDY_RS18690 (WP_001230102.1, 457 aa)
Not found in this genome: ArgJ (COG1364), ArgD (COG0160)

Pathway or system: Arginine biosynthesis.
